Protein biosynthesis > ribosome biogenesis > small ribosomal subunit (SSU) > SSU proteome > component RPS30
Spirodela polyrhiza, MapMan bin assignment (PLAZA 5.0)

Identifier: 17.1.3.1.32
Parent bin: Protein biosynthesis > ribosome biogenesis > small ribosomal subunit (SSU) > SSU proteome

Genes assigned to this bin (2):
- Spipo14G0012800
- Spipo21G0028400
